Organism: Venturia nashicola. Proteins placed by automatic annotation (unreviewed entries).

Sub-pathway: AMP from IMP
Step 1 of 2: adenylosuccinate synthase (EC 6.3.4.4). Genes: E6O75_ATG00370 (A0A4Z1PF62)
  IMP + L-aspartate + GTP = N(6)-(1,2-dicarboxyethyl)-AMP + GDP + phosphate + 2 H(+) [RHEA:15753]
Step 2 of 2: adenylosuccinate lyase (EC 4.3.2.2). Genes: E6O75_ATG11530 (A0A4Z1NT05)
  (2S)-2-[5-amino-1-(5-phospho-beta-D-ribosyl)imidazole-4-carboxamido]succinate = 5-amino-1-(5-phospho-beta-D-ribosyl)imidazole-4-carboxamide + fumarate [RHEA:23920]
  N(6)-(1,2-dicarboxyethyl)-AMP = fumarate + AMP [RHEA:16853]

Pathway: AMP biosynthesis via de novo pathway (purine metabolism) in Venturia nashicola.
